FAD biosynthesis in Thiomicrorhabdus sediminis

Class: Cofactor biosynthesis. Proteins placed by automatic annotation (unreviewed entries).

Sub-pathway: FAD from FMN
Step 1 of 1: FAD synthase (EC 2.7.7.2); riboflavin kinase (EC 2.7.1.26). Genes: ribF (FE785_09030, A0A4P9K8H5)
  FMN + ATP + H(+) = FAD + diphosphate [RHEA:17237]
  riboflavin + ATP = FMN + ADP + H(+) [RHEA:14357]
